Translation factors in Muribaculum intestinale YL27

Genome GCF_001688845.2 (Bacteroidota); 12 of 21 orthologous groups present.

- SUI1, Translation initiation factor 1 (eIF-1/SUI1) (COG0023): A4V02_RS10165 (WP_084274087.1, 120 aa)
- TufA, Translation elongation factor EF-Tu, a GTPase (COG0050): A4V02_RS10585 (WP_068961376.1, 394 aa)
- Pth, Peptidyl-tRNA hydrolase (COG0193; EC 3.1.1.29): A4V02_RS09055 (WP_068961138.1, 207 aa)
- PrfA, Protein chain release factor RF1 (COG0216): A4V02_RS07440 (WP_068960867.1, 369 aa)
- Efp, Translation elongation factor P (EF-P)/translation initiation factor 5A (eIF-5A) (COG0231): A4V02_RS06880 (WP_068960784.1, 191 aa)
- Tsf, Translation elongation factor EF-Ts (COG0264): A4V02_RS10925 (WP_068961432.1, 330 aa)
- InfC, Translation initiation factor IF-3 (COG0290): A4V02_RS00110 (WP_084273883.1, 196 aa)
- InfA, Translation initiation factor IF-1 (COG0361): A4V02_RS12990 (WP_068961804.1, 72 aa)
- FusA, Translation elongation factor EF-G, a GTPase (COG0480): A4V02_RS12870 (WP_068961780.1, 708 aa), A4V02_RS13465 (WP_068961881.1, 718 aa)
- InfB, Translation initiation factor IF-2, a GTPase (COG0532): A4V02_RS10125 (WP_068961304.1, 1018 aa)
- PrfB, Protein chain release factor PrfB (COG1186): A4V02_RS00130 (WP_068959710.1, 373 aa), A4V02_RS03460 (WP_068960239.1, 201 aa)
- PrfC, Peptide chain release factor RF-3 (COG4108): A4V02_RS06795 (WP_068960768.1, 526 aa)
Not found in this genome: SUI2 (COG1093), GCD2 (COG1184), eRF1 (COG1503), GCD7 (COG1601), TIF6 (COG1976), EFB1 (COG2092), SelB (COG3276), TEF1 (COG5256), GCD11 (COG5257)
